Pathway: Glyoxylate and dicarboxylate metabolism - Moritella viscosa
KEGG pathway mvs00630
Organism: Moritella viscosa (Prokaryotes > Bacteria > other Gammaproteobacteria > Moritella)
The steps and any description are KEGG's general ones. This genome's genes are matched to them by orthology.
Class: Metabolism > Carbohydrate metabolism

[Glyoxylate cycle (module M00012, complete in this genome)]
Step 1: Acetyl-CoA + Oxaloacetate <=> Citrate. Citrate + CoA <=> Acetyl-CoA + H2O + Oxaloacetate (R00351, EC 2.3.3.1, 2.3.3.5). Catalysed by citrate synthase: gltA (MVIS_1970); 2-methylcitrate synthase: MVIS_1681.
Step 2: Citrate <=> cis-Aconitate. Citrate <=> cis-Aconitate + H2O (R01325, EC 4.2.1.3). Catalysed by aconitate hydratase 2 / 2-methylisocitrate dehydratase: acnB (MVIS_4160).
Step 3: cis-Aconitate <=> Isocitrate. Isocitrate <=> cis-Aconitate + H2O (R01900, EC 4.2.1.3). Catalysed by aconitate hydratase 2 / 2-methylisocitrate dehydratase: acnB.
Step 4: Isocitrate => Glyoxylate. Isocitrate <=> Succinate + Glyoxylate (R00479, EC 4.1.3.1). Catalysed by isocitrate/methylisocitrate lyase: MVIS_3616, aceA (MVIS_3653).
Step 5: Acetyl-CoA + Glyoxylate <=> (S)-Malate. (S)-Malate + CoA <=> Acetyl-CoA + H2O + Glyoxylate (R00472, EC 2.3.3.9). Catalysed by malate synthase: aceB (MVIS_3654).
Step 6: (S)-Malate <=> Oxaloacetate. (S)-Malate + NAD+ <=> Oxaloacetate + NADH + H+ (R00342, EC 1.1.1.37). Catalysed by malate dehydrogenase: mdh (MVIS_4062).

[Photorespiration (module M00532, partly present)]
Step 1: D-Ribulose 1,5-bisphosphate => 2-Phosphoglycolate + 3-Phospho-D-glycerate. Reaction R03140. No gene is listed for this step.
Step 2: 2-Phosphoglycolate => Glycolate. 2-Phosphoglycolate + H2O <=> Glycolate + Orthophosphate (R01334, EC 3.1.3.18). Catalysed by phosphoglycolate phosphatase: gph (MVIS_4128).
Step 3: Glycolate + Oxygen <=> Glyoxylate + Hydrogen peroxide. Reaction R00475. No gene is listed for this step.
Step 4: Hydrogen peroxide => Oxygen. 2 Hydrogen peroxide <=> Oxygen + 2 H2O (R00009, EC 1.11.1.6). Catalysed by catalase: catA (MVIS_1748), katB (MVIS_2364), MVIS_2981.
Step 5: From the product of step 3: Glyoxylate + L-Glutamate => 2-Oxoglutarate + Glycine. Glycine + 2-Oxoglutarate <=> Glyoxylate + L-Glutamate (R00372, EC 2.6.1.44, 2.6.1.-). Catalysed by alanine-glyoxylate transaminase / serine-glyoxylate transaminase / serine-pyruvate transaminase: MVIS_4262; 2-aminoadipate transaminase: MVIS_1348.
  Alternative to step 5: Glyoxylate => Glycine. L-Alanine + Glyoxylate <=> Pyruvate + Glycine (R00369, EC 2.6.1.44, 2.6.1.-). Catalysed by alanine-glyoxylate transaminase / serine-glyoxylate transaminase / serine-pyruvate transaminase: MVIS_4262; 2-aminoadipate transaminase: MVIS_1348.
Step 6: Glycine => L-Serine. 5,10-Methylenetetrahydrofolate + Glycine + H2O <=> Tetrahydrofolate + L-Serine (R00945, EC 2.1.2.1). Catalysed by glycine hydroxymethyltransferase: glyA (MVIS_3744).
Step 7: L-Serine + Glyoxylate <=> Hydroxypyruvate + Glycine (R00588, EC 2.6.1.45). Catalysed by alanine-glyoxylate transaminase / serine-glyoxylate transaminase / serine-pyruvate transaminase: MVIS_4262.
Step 8: Hydroxypyruvate => D-Glycerate. D-Glycerate + NAD+ <=> Hydroxypyruvate + NADH + H+ (R01388, EC 1.1.1.29). Catalysed by glycerate dehydrogenase: MVIS_1399.
Step 9: D-Glycerate => 3-Phospho-D-glycerate. ATP + D-Glycerate <=> ADP + 3-Phospho-D-glycerate (R01514, EC 2.7.1.31). Catalysed by D-glycerate 3-kinase: MVIS_2387, MVIS_2664.
Step 10: From the product of step 7: Glycine => Ammonia. Glycine + Tetrahydrofolate + NAD+ <=> 5,10-Methylenetetrahydrofolate + Ammonia + CO2 + NADH + H+ (R01221, EC 1.4.1.27). Catalysed by glycine cleavage system P protein (glycine dehydrogenase): gcvP (MVIS_0852); dihydrolipoyl dehydrogenase: MVIS_1211, lpdA (MVIS_4162); glycine cleavage system T protein (aminomethyltransferase): gcvT (MVIS_0850); glycine cleavage system H protein: gcvH (MVIS_0851).

[Further reactions]
  Acetyl-CoA => Acetoacetyl-CoA. 2 Acetyl-CoA <=> CoA + Acetoacetyl-CoA (R00238, EC 2.3.1.9). Catalysed by acetyl-CoA C-acetyltransferase: MVIS_2073, MVIS_2362, MVIS_4356.
  Formate <=> CO2. Formate + NAD+ <=> H+ + CO2 + NADH (R00519, EC 1.17.1.9). Catalysed by formate dehydrogenase major subunit: fdhA (MVIS_0722); formate dehydrogenase iron-sulfur subunit: fdhB (MVIS_0723); formate dehydrogenase subunit gamma: fdnI (MVIS_0724).
  Glycolate <=> Glyoxylate. Glycolate + NAD+ <=> Glyoxylate + NADH + H+ (R00717, EC 1.1.1.29). Catalysed by glycerate dehydrogenase: MVIS_1399.
  L-Glutamate => L-Glutamine. ATP + L-Glutamate + Ammonia <=> ADP + Orthophosphate + L-Glutamine (R00253, EC 6.3.1.2). Catalysed by glutamine synthetase: glnA (MVIS_0096), glnA (MVIS_1724).
  Acetate => Acetyl-CoA. ATP + Acetate + CoA <=> AMP + Diphosphate + Acetyl-CoA (R00235, EC 6.2.1.1). Catalysed by acetyl-CoA synthetase: acs (MVIS_0361).
  4-Hydroxy-2-oxoglutarate <=> Pyruvate + Glyoxylate (R00470, EC 4.1.3.42). Catalysed by 2-dehydro-3-deoxyphosphogluconate aldolase / (4S)-4-hydroxy-2-oxoglutarate aldolase: MVIS_4126.
  N-Formylderivatives => Formate. 10-Formyltetrahydrofolate + H2O <=> Formate + Tetrahydrofolate (R00944, EC 3.5.1.10). Catalysed by formyltetrahydrofolate deformylase: purU (MVIS_3498).

[Compounds on the reference map, across all species]
Oxygen; CO2; Ammonia; Pyruvate; Acetyl-CoA; L-Glutamate; 2-Oxoglutarate; Hydrogen peroxide; Acetate; Oxaloacetate; Glycine; Succinate; Glyoxylate; Formate; L-Glutamine; L-Serine; Succinyl-CoA; Propanoyl-CoA; Glycerone phosphate; Butanoyl-CoA; (S)-Malate; Citrate; Glycolate; Hydroxypyruvate; 3-Phospho-D-glycerate; Oxalate; D-Glycerate; Glycolaldehyde; Isocitrate; Oxalyl-CoA; Acetoacetyl-CoA; cis-Aconitate; meso-Tartaric acid; 2-Phospho-D-glycerate; (S)-Methylmalonyl-CoA; Formyl-CoA; Crotonoyl-CoA; Pentanoyl-CoA; (R,R)-Tartaric acid; Dihydroxyfumarate; 2-Phosphoglycolate; 4-Hydroxy-2-oxoglutarate; 2-Hydroxy-3-oxopropanoate; D-Ribulose 1,5-bisphosphate; (R)-Methylmalonyl-CoA; Ethylene glycol; Mesaconate; 3-Ethylmalate; 3-Oxalomalate; 3-Propylmalate; Formyl phosphate; 2-Hydroxy-3-oxoadipate; 2-Hydroxy-3-oxosuccinate; trans-2,3-Epoxysuccinate; (R)-3-Hydroxybutanoyl-CoA; L-threo-3-Methylaspartate; L-Malyl-CoA; L-erythro-3-Methylmalyl-CoA; 2-Methylfumaryl-CoA; N-Formylderivatives; (2S)-Ethylmalonyl-CoA; (2S)-Methylsuccinyl-CoA; (2R)-Ethylmalonyl-CoA; D-Ribulose 1-phosphate

[Modules complete in this genome]
  Glyoxylate cycle (M00012)
  Glycine cleavage system (M00621)

[Related pathways]
  Glycolysis / Gluconeogenesis; Citrate cycle (TCA cycle); Pentose phosphate pathway; Ascorbate and aldarate metabolism; Fatty acid degradation; Purine metabolism; Alanine, aspartate and glutamate metabolism; Glycine, serine and threonine metabolism; Pyruvate metabolism; Carbon fixation by Calvin cycle; Vitamin B6 metabolism; Nitrogen metabolism
